Asparagine biosynthesis in Haloquadratum walsbyi C23 DSM 16854 C23

Genome GCF_000237865.1 (Euryarchaeota); 1 of 2 orthologous groups present.

- AsnB, Asparagine synthetase B (glutamine-hydrolyzing) (COG0367; EC 6.3.5.4): HQRW_RS03800 (WP_173362464.1, 431 aa), HQRW_RS10805 (WP_014556612.1, 631 aa)
  L-aspartate + L-glutamine + ATP + H2O = L-asparagine + L-glutamate + AMP + diphosphate + H(+)
Not found in this genome: AsnA (COG2502)
